AGORA2 Propionibacterium namnetense SK182B JCVI: Terpenoid backbone biosynthesis
Organism: Propionibacterium namnetense SK182B JCVI
15 reactions and 8 genes.
Reactions are grouped by the subsystem they have in other AGORA2 strains.

1. 1-deoxy-D-xylulose 5-phosphate synthase, EC 4.1.3.37
   Glyceraldehyde 3-phosphate + H+ + Pyruvate -> CO2 + 1-deoxy-D-xylulose 5-phosphate  (cytoplasm)
   Genes: 1051006.4.448.peg

2. 1-deoxy-D-xylulose reductoisomerase, reversible, EC 1.1.1.267
   1-deoxy-D-xylulose 5-phosphate + H+ + NADPH <-> 2-C-methyl-D-erythritol 4-phosphate + NADP+  (cytoplasm)
   Genes: HMPREF1162_RS00110

3. 2-C-methyl-D-erythritol 4-phosphate cytidylyltransferase, EC 2.7.7.60
   2-C-methyl-D-erythritol 4-phosphate + CTP + H+ -> 4-(cytidine 5-diphospho)-2-C-methyl-D-erythritol + Diphosphate  (cytoplasm)
   Genes: HMPREF1162_RS06745

4. 4-(cytidine 5-diphospho)-2-C-methyl-D-erythritol kinase, EC 2.7.1.148
   4-(cytidine 5-diphospho)-2-C-methyl-D-erythritol + ATP -> 2-phospho-4-(cytidine 5-diphospho)-2-C-methyl-D-erythritol + ADP + H+  (cytoplasm)
   Genes: HMPREF1162_RS07465

5. 2-C-methyl-D-erythritol 2,4-cyclodiphosphate synthase, EC 4.6.1.12
   2-phospho-4-(cytidine 5-diphospho)-2-C-methyl-D-erythritol -> 2-C-methyl-D-erythritol 2,4-cyclodiphosphate + CMP  (cytoplasm)
   Genes: HMPREF1162_RS06750

6. 2C-methyl-D-erythritol 2,4 cyclodiphosphate dehydratase, EC 1.17.7.1
   2-C-methyl-D-erythritol 2,4-cyclodiphosphate + NADH -> 1-hydroxy-2-methyl-2-(E)-butenyl 4-diphosphate + H2O + NAD+  (cytoplasm)
   Genes: HMPREF1162_RS00125

7. 1-hydroxy-2-methyl-2-(E)-butenyl 4-diphosphate reductase (dmpp), EC 1.17.1.2
   1-hydroxy-2-methyl-2-(E)-butenyl 4-diphosphate + H+ + NADH -> Dimethylallyl diphosphate + H2O + NAD+  (cytoplasm)
   Genes: HMPREF1162_RS05960

8. 4-hydroxy-3-methylbut-2-enyl diphosphate reductase (NADP), reversible, EC 1.17.1.2
   1-hydroxy-2-methyl-2-(E)-butenyl 4-diphosphate + H+ + NADPH <-> Dimethylallyl diphosphate + H2O + NADP+  (cytoplasm)
   Genes: HMPREF1162_RS05960

9. 1-hydroxy-2-methyl-2-(E)-butenyl 4-diphosphate reductase (ipdp), EC 1.17.1.2
   1-hydroxy-2-methyl-2-(E)-butenyl 4-diphosphate + H+ + NADH -> H2O + Isopentenyl diphosphate + NAD+  (cytoplasm)
   Genes: HMPREF1162_RS05960

10. geranylgeranyltranstransferase, EC 2.5.1.81
   2-trans,6-trans,10-trans-geranylgeranyl diphosphate(3-) + Isopentenyl diphosphate -> all-trans-Pentaprenyl diphosphate + Diphosphate  (cytoplasm)
   Genes: HMPREF1162_RS08300

11. trans-pentaprenyltranstransferase, EC 2.5.1.90
   Isopentenyl diphosphate + all-trans-Pentaprenyl diphosphate -> all-trans-Hexaprenyl diphosphate + Diphosphate  (cytoplasm)
   Genes: HMPREF1162_RS08300

12. trans-hexaprenyltranstransferase, EC 2.5.1.30
   all-trans-Hexaprenyl diphosphate + Isopentenyl diphosphate -> all-trans-Heptaprenyl diphosphate + Diphosphate  (cytoplasm)
   Genes: HMPREF1162_RS08300

13. all-trans-Heptaprenyltransferase, EC 2.5.1.90
   all-trans-Heptaprenyl diphosphate + Isopentenyl diphosphate -> all-trans-Octaprenyl diphosphate + Diphosphate  (cytoplasm)
   Genes: HMPREF1162_RS08300

14. All-trans-Octaprenyltransferase
   Isopentenyl diphosphate + all-trans-Octaprenyl diphosphate -> all-trans-Nonaprenyl diphosphate; solanesyl diphosphate + Diphosphate  (cytoplasm)
   Genes: HMPREF1162_RS08300

15. isopentenyl-diphosphateNAD(P)+ oxidoreductase, EC 1.17.1.2
   1-hydroxy-2-methyl-2-(E)-butenyl 4-diphosphate + H+ + NADPH -> H2O + Isopentenyl diphosphate + NADP+  (cytoplasm)
   Genes: HMPREF1162_RS05960